# Alanine, aspartate and glutamate metabolism - Anoxybacillus flavithermus
KEGG pathway afl00250
Organism: Anoxybacillus flavithermus (Prokaryotes > Bacteria > Bacilli > Anoxybacillus)
Derived from the reference map by orthology, which does not show that the pathway is active here.
Class: Metabolism > Amino acid metabolism

Reactions
4-Aminobutanoate <=> Succinate semialdehyde. 4-Aminobutanoate + 2-Oxoglutarate <=> Succinate semialdehyde + L-Glutamate (R01648, EC 2.6.1.19). Catalysed by 4-aminobutyrate aminotransferase / (S)-3-amino-2-methylpropionate transaminase / 5-aminovalerate transaminase: gabT (Aflv_1242).
L-Glutamate <=> Ammonia + 2-Oxoglutarate. L-Glutamate + NAD+ + H2O <=> 2-Oxoglutarate + Ammonia + NADH + H+ (R00243, EC 1.4.1.2). Catalysed by glutamate dehydrogenase: gudB (Aflv_1068).
L-Glutamate <=> Ammonia + 2-Oxoglutarate. L-Glutamate + NADP+ + H2O <=> 2-Oxoglutarate + Ammonia + NADPH + H+ (R00248, EC 1.4.1.13). Catalysed by glutamate synthase (NADPH) large chain: gltA-2 (Aflv_0362), gltA (Aflv_1235); glutamate synthase (NADPH) small chain: gltB (Aflv_1236).
L-Glutamine + 2-Oxoglutarate => L-Glutamate. 2 L-Glutamate + NADP+ <=> L-Glutamine + 2-Oxoglutarate + NADPH + H+ (R00114, EC 1.4.1.13). Catalysed by glutamate synthase (NADPH) large chain: gltA-2, gltA; glutamate synthase (NADPH) small chain: gltB.
L-Glutamate => L-Glutamine. ATP + L-Glutamate + Ammonia <=> ADP + Orthophosphate + L-Glutamine (R00253, EC 6.3.1.2). Catalysed by glutamine synthetase: glnA (Aflv_1403), glnA (Aflv_1507).
L-Glutamine => Ammonia + L-Glutamate. L-Glutamine + H2O <=> L-Glutamate + Ammonia (R00256, EC 3.5.1.2, 6.3.5.5). Catalysed by carbamoyl-phosphate synthase large subunit: pyrAB (Aflv_1803), carB (Aflv_2147); carbamoyl-phosphate synthase small subunit: pyrAA (Aflv_1804), carA (Aflv_2148); phosphoribosylformylglycinamidine synthase subunit PurQ / glutaminase: purQ (Aflv_0233).
L-Glutamine => Carbamoyl phosphate. 2 ATP + L-Glutamine + HCO3- + H2O <=> 2 ADP + Orthophosphate + L-Glutamate + Carbamoyl phosphate (R00575, EC 6.3.5.5). Catalysed by carbamoyl-phosphate synthase large subunit: pyrAB, carB; carbamoyl-phosphate synthase small subunit: pyrAA, carA.
2-Oxoglutaramate => 2-Oxoglutarate. 2-Oxoglutaramate + H2O <=> 2-Oxoglutarate + Ammonia (R00269, EC 3.5.1.3). Catalysed by omega-amidase: Aflv_1999.
L-Glutamine => D-Glucosamine 6-phosphate. L-Glutamine + D-Fructose 6-phosphate <=> L-Glutamate + D-Glucosamine 6-phosphate (R00768, EC 2.6.1.16). Catalysed by glutamine---fructose-6-phosphate transaminase (isomerizing): glmS (Aflv_0152).
L-Glutamine => 5-Phosphoribosylamine. 5-Phosphoribosylamine + Diphosphate + L-Glutamate <=> L-Glutamine + 5-Phospho-alpha-D-ribose 1-diphosphate + H2O (R01072, EC 2.4.2.14). Catalysed by amidophosphoribosyltransferase: purF (Aflv_0235).
(S)-1-Pyrroline-5-carboxylate <=> L-Glutamate. (S)-1-Pyrroline-5-carboxylate + NAD+ + 2 H2O <=> L-Glutamate + NADH + H+ (R00707, EC 1.2.1.88). Catalysed by 1-pyrroline-5-carboxylate dehydrogenase: rocA (Aflv_0249).
(S)-1-Pyrroline-5-carboxylate <=> L-Glutamate. (S)-1-Pyrroline-5-carboxylate + NADP+ + 2 H2O <=> L-Glutamate + NADPH + H+ (R00708, EC 1.2.1.88). Catalysed by 1-pyrroline-5-carboxylate dehydrogenase: rocA.
Pyruvate => L-Alanine. L-Alanine + NAD+ + H2O <=> Pyruvate + Ammonia + NADH + H+ (R00396, EC 1.4.1.1). Catalysed by alanine dehydrogenase: ald (Aflv_2789).
2-Oxosuccinamate => Oxaloacetate. 2-Oxosuccinamate + H2O <=> Oxaloacetate + Ammonia (R00348, EC 3.5.1.3). Catalysed by omega-amidase: Aflv_1999.
L-Aspartate <=> Oxaloacetate. L-Aspartate + 2-Oxoglutarate <=> Oxaloacetate + L-Glutamate (R00355, EC 2.6.1.1). Catalysed by aspartate aminotransferase: aspB (Aflv_1133).
L-Aspartate => Oxaloacetate. L-Aspartate + H2O + Oxygen <=> Oxaloacetate + Ammonia + Hydrogen peroxide (R00357, EC 1.4.3.16). Catalysed by L-aspartate oxidase: nadB (Aflv_0703).
L-Asparagine => L-Aspartate. L-Asparagine + H2O <=> L-Aspartate + Ammonia (R00485, EC 3.5.1.1). Catalysed by L-asparaginase: ansA (Aflv_2047).
L-Aspartate => Fumarate. L-Aspartate <=> Fumarate + Ammonia (R00490, EC 4.3.1.1). Catalysed by aspartate ammonia-lyase: ansB (Aflv_1183), ansB (Aflv_2046).
L-Aspartate <=> L-Asparagine. ATP + L-Aspartate + L-Glutamine + H2O <=> AMP + Diphosphate + L-Asparagine + L-Glutamate (R00578, EC 6.3.5.4). Catalysed by asparagine synthase (glutamine-hydrolysing): asnB (Aflv_1225), asnO (Aflv_2202).
L-Aspartate => N6-(1,2-Dicarboxyethyl)-AMP. GTP + IMP + L-Aspartate <=> GDP + Orthophosphate + N6-(1,2-Dicarboxyethyl)-AMP (R01135, EC 6.3.4.4). Catalysed by adenylosuccinate synthase: purA (Aflv_2841).
N6-(1,2-Dicarboxyethyl)-AMP => Fumarate. N6-(1,2-Dicarboxyethyl)-AMP <=> Fumarate + AMP (R01083, EC 4.3.2.2). Catalysed by adenylosuccinate lyase: purB (Aflv_0230).
L-Aspartate => N-Carbamoyl-L-aspartate. Carbamoyl phosphate + L-Aspartate <=> Orthophosphate + N-Carbamoyl-L-aspartate (R01397, EC 2.1.3.2). Catalysed by aspartate carbamoyltransferase catalytic subunit: pyrB (Aflv_1806).
L-Aspartate => N-(L-Arginino)succinate. ATP + L-Citrulline + L-Aspartate <=> AMP + Diphosphate + N-(L-Arginino)succinate (R01954, EC 6.3.4.5). Catalysed by argininosuccinate synthase: argG (Aflv_0482).
N-(L-Arginino)succinate => Fumarate. N-(L-Arginino)succinate <=> Fumarate + L-Arginine (R01086, EC 4.3.2.1). Catalysed by argininosuccinate lyase: argH (Aflv_0483).
